IMP biosynthesis via salvage pathway in Acipenser ruthenus

Class: Purine metabolism. Proteins placed by automatic annotation (unreviewed entries).

Sub-pathway: IMP from AMP
Step 1 of 1: AMP deaminase (EC 3.5.4.6). Genes: EOD39_4187 (A0A444TW81), EOD39_3543 (A0A444UMF4)
  AMP + H2O + H(+) = IMP + NH4(+) [RHEA:14777]

Not placed at a step:
Other members. Genes: EOD39_19951 (A0A444UWU1)
